FMN biosynthesis in Pedobacter chitinilyticus

Class: Cofactor biosynthesis. Proteins placed by automatic annotation (unreviewed entries).

Sub-pathway: FMN from riboflavin (ATP route)
Step 1 of 1: riboflavin kinase (EC 2.7.1.26); FAD synthase (EC 2.7.7.2). Genes: DPV69_19040 (A0A3S4RNB1)
  riboflavin + ATP = FMN + ADP + H(+) [RHEA:14357]
  FMN + ATP + H(+) = FAD + diphosphate [RHEA:17237]
